Fatty acid beta-oxidation in Cohnella pontilimi

Class: Lipid metabolism. Proteins placed by automatic annotation (unreviewed entries).

Member: 3-hydroxyacyl-CoA dehydrogenase (EC 1.1.1.35). Genes: E5161_08330 (A0A4U0FES3)
  a (3S)-3-hydroxyacyl-CoA + NAD(+) = a 3-oxoacyl-CoA + NADH + H(+) [RHEA:22432]
